Organism: Mus musculus (translated from human by orthology)
Evidence: text mining, prediction, high-throughput screens or automatic expansion of pathway diagrams; not curated as such by hand

Text-mined or predicted regulation:
Runx1 regulates transcription of [this gene product] [PAZAR, DoRothEA confidence D; PMID 20019798]
Transcription factors without a cited paper, each regulates transcription of [this gene product]: Ctcf, Egr1, Ets1, Foxa1, Tal1, Tfap2c [PAZAR, DoRothEA confidence D]

Target: Ighv14-1
Identifier: A0A075B5R4